Organism: Oryza nivara
Source: PlantRegMap
Method: promoter scan with the factor's binding motif, no further support

Genes with the motif in their promoter (615):
EPlONIG00000000004 EPlONIG00000000058 EPlONIG00000000125 EPlONIG00000000171 EPlONIG00000000173 EPlONIG00000000330 EPlONIG00000000465 EPlONIG00000000475 EPlONIG00000000575 EPlONIG00000000698 EPlONIG00000000775 EPlONIG00000000954 EPlONIG00000001036 EPlONIG00000001436 EPlONIG00000001468 EPlONIG00000001526 EPlONIG00000001586 EPlONIG00000001587 EPlONIG00000001680 EPlONIG00000001749 EPlONIG00000001776 EPlONIG00000001820 EPlONIG00000001833 EPlONIG00000001888 EPlONIG00000001952
EPlONIG00000001956 ONIVA01G01770 ONIVA01G02350 ONIVA01G03960 ONIVA01G04000 ONIVA01G04720 ONIVA01G04990 ONIVA01G06350 ONIVA01G07360 ONIVA01G07590 ONIVA01G07850 ONIVA01G07870 ONIVA01G08030 ONIVA01G08210 ONIVA01G10630 ONIVA01G10980 ONIVA01G12150 ONIVA01G12510 ONIVA01G15480 ONIVA01G15740 ONIVA01G16000 ONIVA01G16280 ONIVA01G16610 ONIVA01G16690 ONIVA01G16860
ONIVA01G17180 ONIVA01G17340 ONIVA01G17830 ONIVA01G17850 ONIVA01G18100 ONIVA01G19120 ONIVA01G19150 ONIVA01G19670 ONIVA01G19750 ONIVA01G20140 ONIVA01G21200 ONIVA01G22010 ONIVA01G22570 ONIVA01G23100 ONIVA01G23300 ONIVA01G24610 ONIVA01G24630 ONIVA01G24800 ONIVA01G29850 ONIVA01G30980 ONIVA01G31210 ONIVA01G31460 ONIVA01G33190 ONIVA01G33370 ONIVA01G34670
ONIVA01G35290 ONIVA01G36770 ONIVA01G36830 ONIVA01G37670 ONIVA01G38770 ONIVA01G39760 ONIVA01G39940 ONIVA01G39990 ONIVA01G41890 ONIVA01G42910 ONIVA01G43630 ONIVA01G43790 ONIVA01G44390 ONIVA01G44600 ONIVA01G45390 ONIVA01G47060 ONIVA01G47760 ONIVA01G48170 ONIVA01G48340 ONIVA01G48540 ONIVA01G48740 ONIVA01G49370 ONIVA01G49390 ONIVA01G50750 ONIVA01G51050
ONIVA02G01610 ONIVA02G01980 ONIVA02G02940 ONIVA02G02990 ONIVA02G03020 ONIVA02G04190 ONIVA02G04450 ONIVA02G06010 ONIVA02G06830 ONIVA02G07470 ONIVA02G07520 ONIVA02G09620 ONIVA02G09790 ONIVA02G10260 ONIVA02G10550 ONIVA02G10670 ONIVA02G11300 ONIVA02G12650 ONIVA02G13180 ONIVA02G13860 ONIVA02G14970 ONIVA02G15490 ONIVA02G16410 ONIVA02G17280 ONIVA02G17340
ONIVA02G17410 ONIVA02G17480 ONIVA02G17770 ONIVA02G17830 ONIVA02G19130 ONIVA02G19620 ONIVA02G20200 ONIVA02G20940 ONIVA02G21550 ONIVA02G22010 ONIVA02G22120 ONIVA02G22410 ONIVA02G22500 ONIVA02G23070 ONIVA02G23730 ONIVA02G24910 ONIVA02G25970 ONIVA02G27250 ONIVA02G29180 ONIVA02G29210 ONIVA02G30230 ONIVA02G30470 ONIVA02G30590 ONIVA02G32850 ONIVA02G36240
ONIVA02G36350 ONIVA02G36420 ONIVA02G38120 ONIVA02G39430 ONIVA02G40620 ONIVA02G40850 ONIVA02G40910 ONIVA03G01000 ONIVA03G01090 ONIVA03G01680 ONIVA03G02010 ONIVA03G02990 ONIVA03G03760 ONIVA03G06330 ONIVA03G06620 ONIVA03G07260 ONIVA03G08520 ONIVA03G09250 ONIVA03G09390 ONIVA03G09460 ONIVA03G09470 ONIVA03G10430 ONIVA03G11130 ONIVA03G11770 ONIVA03G11860
ONIVA03G12350 ONIVA03G16380 ONIVA03G18400 ONIVA03G19480 ONIVA03G20870 ONIVA03G21400 ONIVA03G21470 ONIVA03G21620 ONIVA03G21750 ONIVA03G21850 ONIVA03G21870 ONIVA03G22930 ONIVA03G23860 ONIVA03G25030 ONIVA03G25750 ONIVA03G27360 ONIVA03G28050 ONIVA03G30300 ONIVA03G31030 ONIVA03G31450 ONIVA03G31680 ONIVA03G31760 ONIVA03G32130 ONIVA03G32730 ONIVA03G32780
ONIVA03G33420 ONIVA03G34480 ONIVA03G34710 ONIVA03G34720 ONIVA03G34820 ONIVA03G36210 ONIVA03G37480 ONIVA03G37840 ONIVA03G38360 ONIVA03G38720 ONIVA03G39450 ONIVA03G40020 ONIVA03G40610 ONIVA03G41880 ONIVA03G42740 ONIVA03G42990 ONIVA03G43020 ONIVA04G00310 ONIVA04G00820 ONIVA04G01700 ONIVA04G02160 ONIVA04G02190 ONIVA04G02960 ONIVA04G04260 ONIVA04G04570
ONIVA04G04890 ONIVA04G05650 ONIVA04G05900 ONIVA04G06260 ONIVA04G06890 ONIVA04G07350 ONIVA04G07610 ONIVA04G07860 ONIVA04G07920 ONIVA04G08720 ONIVA04G10240 ONIVA04G10650 ONIVA04G12710 ONIVA04G13100 ONIVA04G14970 ONIVA04G15020 ONIVA04G15730 ONIVA04G16270 ONIVA04G17560 ONIVA04G17920 ONIVA04G18420 ONIVA04G20600 ONIVA04G21150 ONIVA04G22560 ONIVA04G23540
ONIVA04G23760 ONIVA04G23940 ONIVA04G24540 ONIVA04G26190 ONIVA04G26790 ONIVA04G28070 ONIVA04G28100 ONIVA04G28380 ONIVA04G29650 ONIVA05G00080 ONIVA05G00630 ONIVA05G00640 ONIVA05G00800 ONIVA05G01630 ONIVA05G02400 ONIVA05G02540 ONIVA05G02640 ONIVA05G02690 ONIVA05G02780 ONIVA05G04470 ONIVA05G04700 ONIVA05G04840 ONIVA05G05570 ONIVA05G06600 ONIVA05G07000
ONIVA05G07580 ONIVA05G08030 ONIVA05G09230 ONIVA05G09400 ONIVA05G09640 ONIVA05G09720 ONIVA05G10020 ONIVA05G10120 ONIVA05G11040 ONIVA05G12640 ONIVA05G12930 ONIVA05G13880 ONIVA05G14040 ONIVA05G14050 ONIVA05G14070 ONIVA05G14580 ONIVA05G14690 ONIVA05G14870 ONIVA05G14940 ONIVA05G15100 ONIVA05G15190 ONIVA05G15260 ONIVA05G15570 ONIVA05G15990 ONIVA05G16200
ONIVA05G16400 ONIVA05G16620 ONIVA05G17150 ONIVA05G17390 ONIVA05G17570 ONIVA05G18080 ONIVA05G18600 ONIVA05G20180 ONIVA05G20500 ONIVA05G20720 ONIVA05G21190 ONIVA05G22000 ONIVA05G23130 ONIVA05G23360 ONIVA05G23590 ONIVA05G24300 ONIVA05G25040 ONIVA05G25130 ONIVA05G26380 ONIVA05G28500 ONIVA05G29560 ONIVA06G00530 ONIVA06G02200 ONIVA06G02370 ONIVA06G02900
ONIVA06G03160 ONIVA06G03520 ONIVA06G04600 ONIVA06G05950 ONIVA06G05980 ONIVA06G06770 ONIVA06G06790 ONIVA06G06860 ONIVA06G09060 ONIVA06G09570 ONIVA06G09880 ONIVA06G10180 ONIVA06G10400 ONIVA06G11600 ONIVA06G11970 ONIVA06G12560 ONIVA06G13250 ONIVA06G13440 ONIVA06G13610 ONIVA06G13760 ONIVA06G13940 ONIVA06G14720 ONIVA06G14950 ONIVA06G15030 ONIVA06G15160
ONIVA06G15830 ONIVA06G17310 ONIVA06G19040 ONIVA06G20180 ONIVA06G20240 ONIVA06G20410 ONIVA06G20730 ONIVA06G21810 ONIVA06G21850 ONIVA06G22070 ONIVA06G22160 ONIVA06G23050 ONIVA06G25380 ONIVA06G25390 ONIVA06G25620 ONIVA06G25830 ONIVA06G27340 ONIVA06G27380 ONIVA06G27430 ONIVA06G27990 ONIVA06G28520 ONIVA06G28530 ONIVA06G30540 ONIVA07G00760 ONIVA07G01150
ONIVA07G01270 ONIVA07G01290 ONIVA07G02370 ONIVA07G02380 ONIVA07G03710 ONIVA07G03780 ONIVA07G03920 ONIVA07G03950 ONIVA07G04360 ONIVA07G04980 ONIVA07G06170 ONIVA07G06580 ONIVA07G06600 ONIVA07G08450 ONIVA07G08770 ONIVA07G09870 ONIVA07G11790 ONIVA07G12000 ONIVA07G12090 ONIVA07G12970 ONIVA07G13760 ONIVA07G14110 ONIVA07G15760 ONIVA07G16710 ONIVA07G17000
ONIVA07G17510 ONIVA07G17740 ONIVA07G17760 ONIVA07G17860 ONIVA07G17940 ONIVA07G18240 ONIVA07G18480 ONIVA07G19900 ONIVA07G20610 ONIVA07G21420 ONIVA07G21950 ONIVA07G22600 ONIVA07G22700 ONIVA07G22820 ONIVA07G22900 ONIVA07G23160 ONIVA07G23260 ONIVA07G23700 ONIVA07G23730 ONIVA07G24550 ONIVA07G26040 ONIVA07G26120 ONIVA07G26970 ONIVA08G00080 ONIVA08G00710
ONIVA08G02090 ONIVA08G02500 ONIVA08G03430 ONIVA08G03540 ONIVA08G04700 ONIVA08G04780 ONIVA08G04980 ONIVA08G05360 ONIVA08G05990 ONIVA08G06330 ONIVA08G06800 ONIVA08G07650 ONIVA08G07830 ONIVA08G07980 ONIVA08G08270 ONIVA08G08780 ONIVA08G08800 ONIVA08G08950 ONIVA08G09420 ONIVA08G11330 ONIVA08G12790 ONIVA08G12920 ONIVA08G13420 ONIVA08G15690 ONIVA08G17010
ONIVA08G17030 ONIVA08G17540 ONIVA08G18040 ONIVA08G18240 ONIVA08G18580 ONIVA08G22090 ONIVA08G23070 ONIVA08G23530 ONIVA08G23750 ONIVA08G23760 ONIVA08G24850 ONIVA08G25750 ONIVA08G26470 ONIVA08G26570 ONIVA08G26970 ONIVA09G00100 ONIVA09G01700 ONIVA09G01920 ONIVA09G03280 ONIVA09G04330 ONIVA09G04640 ONIVA09G04770 ONIVA09G07330 ONIVA09G08470 ONIVA09G08530
ONIVA09G08750 ONIVA09G09910 ONIVA09G10010 ONIVA09G10470 ONIVA09G11390 ONIVA09G11630 ONIVA09G13260 ONIVA09G15930 ONIVA09G16050 ONIVA09G16070 ONIVA09G17030 ONIVA09G17100 ONIVA09G17190 ONIVA09G17340 ONIVA09G19330 ONIVA09G19850 ONIVA09G19860 ONIVA09G20220 ONIVA10G00090 ONIVA10G00140 ONIVA10G00230 ONIVA10G00520 ONIVA10G00570 ONIVA10G01550 ONIVA10G01660
ONIVA10G02190 ONIVA10G03500 ONIVA10G06480 ONIVA10G08040 ONIVA10G08660 ONIVA10G08670 ONIVA10G08680 ONIVA10G08890 ONIVA10G09160 ONIVA10G09200 ONIVA10G10090 ONIVA10G10560 ONIVA10G11050 ONIVA10G12970 ONIVA10G12980 ONIVA10G13280 ONIVA10G13760 ONIVA10G13960 ONIVA10G14920 ONIVA10G16560 ONIVA10G17090 ONIVA10G17220 ONIVA10G18300 ONIVA10G18500 ONIVA10G18870
ONIVA10G19350 ONIVA10G20510 ONIVA10G20620 ONIVA10G20800 ONIVA10G21080 ONIVA10G21550 ONIVA10G21700 ONIVA11G01060 ONIVA11G01580 ONIVA11G01910 ONIVA11G02120 ONIVA11G02820 ONIVA11G04530 ONIVA11G04850 ONIVA11G04920 ONIVA11G05150 ONIVA11G05500 ONIVA11G06270 ONIVA11G06740 ONIVA11G07260 ONIVA11G07300 ONIVA11G07340 ONIVA11G08250 ONIVA11G08970 ONIVA11G09120
ONIVA11G09510 ONIVA11G09530 ONIVA11G09990 ONIVA11G10850 ONIVA11G10870 ONIVA11G10920 ONIVA11G11410 ONIVA11G11630 ONIVA11G12000 ONIVA11G13700 ONIVA11G13850 ONIVA11G13880 ONIVA11G15450 ONIVA11G15810 ONIVA11G16630 ONIVA11G17400 ONIVA11G17420 ONIVA11G17900 ONIVA11G17950 ONIVA11G19530 ONIVA11G20190 ONIVA11G20370 ONIVA11G20580 ONIVA11G20800 ONIVA11G21960
ONIVA11G22350 ONIVA11G22960 ONIVA12G01840 ONIVA12G02110 ONIVA12G02300 ONIVA12G03210 ONIVA12G04320 ONIVA12G04330 ONIVA12G04860 ONIVA12G05700 ONIVA12G05900 ONIVA12G06280 ONIVA12G06620 ONIVA12G07130 ONIVA12G07150 ONIVA12G07370 ONIVA12G07470 ONIVA12G07530 ONIVA12G08990 ONIVA12G09150 ONIVA12G11450 ONIVA12G12260 ONIVA12G13250 ONIVA12G13260 ONIVA12G13610
ONIVA12G13830 ONIVA12G14150 ONIVA12G14360 ONIVA12G14570 ONIVA12G15540 ONIVA12G15780 ONIVA12G15850 ONIVA12G15990 ONIVA12G16040 ONIVA12G16330 ONIVA12G16920 ONIVA12G18530 ONIVA12G18650 ONIVA12G18790 ONIVA12G18870

Regulon: ONIVA09G05410 targets
